UDP-N-acetyl-alpha-D-glucosamine biosynthesis in Rhodobacter maris

Class: Nucleotide-sugar biosynthesis. Proteins placed by automatic annotation (unreviewed entries).

Sub-pathway: UDP-N-acetyl-alpha-D-glucosamine from N-acetyl-alpha-D-glucosamine 1-phosphate
Step 1 of 1: UDP-N-acetylglucosamine diphosphorylase (EC 2.7.7.23); glucosamine-1-phosphate N-acetyltransferase (EC 2.3.1.157). Genes: glmU (SAMN05877831_10869, A0A285SQF4)
  N-acetyl-alpha-D-glucosamine 1-phosphate + UTP + H(+) = UDP-N-acetyl-alpha-D-glucosamine + diphosphate [RHEA:13509]
  alpha-D-glucosamine 1-phosphate + acetyl-CoA = N-acetyl-alpha-D-glucosamine 1-phosphate + CoA + H(+) [RHEA:13725]
